Pectin degradation in Xanthomonas pisi

Class: Glycan metabolism. Proteins placed by automatic annotation (unreviewed entries).

Sub-pathway: 2-dehydro-3-deoxy-D-gluconate from pectin
Step 1 of 5: pectinesterase (EC 3.1.1.11). Genes: XpiCFBP4643_14150 (A0A2S7D1F9), XpiCFBP4643_08410 (A0A2S7D574)
  [(1->4)-alpha-D-galacturonosyl methyl ester](n) + n H2O = [(1->4)-alpha-D-galacturonosyl](n) + n methanol + n H(+) [RHEA:22380]
Step 4 of 5: 5-dehydro-4-deoxy-D-glucuronate isomerase (EC 5.3.1.17). Genes: kduI (XpiCFBP4643_10810, A0A2S7D3W7)
  5-dehydro-4-deoxy-D-glucuronate = 3-deoxy-D-glycero-2,5-hexodiulosonate [RHEA:23896]
